Organism: Cordyceps fumosorosea ARSEF 2679. Proteins placed by automatic annotation (unreviewed entries).

Sub-pathway: succinate from succinyl-CoA (ligase route)
Step 1 of 1: succinate--CoA ligase (ADP-forming) (EC 6.2.1.5). Genes: ISF_04160 (A0A162JB01), ISF_09189 (A0A167LC76)
  succinate + ATP + CoA = succinyl-CoA + ADP + phosphate [RHEA:17661]

Sub-pathway: fumarate from succinate (eukaryal route)
Step 1 of 1: succinate dehydrogenase (EC 1.3.5.1). Genes: ISF_03666 (A0A167ZGK3), ISF_01857 (A0A168CFB2)
  a quinone + succinate = fumarate + a quinol [RHEA:40523]

Not placed at a step:
Other members. Genes: ISF_06324 (A0A167S9A7), ISF_06331 (A0A167S9I3)

Pathway: tricarboxylic acid cycle (carbohydrate metabolism) in Cordyceps fumosorosea ARSEF 2679.
